# Leishmaniasis - Ovis canadensis (bighorn sheep)
KEGG pathway ocan05140
Organism: Ovis canadensis (bighorn sheep) (Eukaryotes > Animals > Mammals > Artiodactyla)
Genes are placed on KEGG's reference pathway by orthology. The organism may not use every step.
Only part of this genome's gene assignments is listed here.
Class: Human Diseases > Infectious disease: parasitic

Leishmania is an intracellular protozoan parasite of macrophages that causes visceral, mucosal, and cutaneous diseases. The parasite is transmitted to humans by sandflies, where they survive and proliferate intracellularly by deactivating the macrophage. Successful infection of Leishmania is achieved by alteration of signaling events in the host cell, leading to enhanced production of the autoinhibitory molecules like TGF-beta and decreased induction of cytokines such as IL12 for protective immunity. Nitric oxide production is also inhibited. In addition, defective expression of major histocompatibility complex (MHC) genes silences subsequent T cell activation mediated by macrophages, resulting in abnormal immune responses.

Interactions and regulation (reference wiring, genes placed by orthology):
  TLR2 activates MYD88.
  TLR2 indirectly activates NOS2.
  MYD88 activates IRAK4.
  IRAK4 activates TRAF6.
  TRAF6 activates the complex of TAB1/TAB2 + MAP3K7.
  The complex of TAB1/TAB2 + MAP3K7 indirectly phosphorylates NFKBIB/NFKBIA.
  NFKBIB/NFKBIA dissociates from NFKB1/RELA.
  NFKB1/RELA induces expression of IL1B, IL12A/IL12B and TNF.
  NOS2 activates Nitric oxide.
  IL4 indirectly inhibits NOS2.
  IL10 indirectly inhibits NOS2.
  ITGAM/ITGB2 indirectly activates PTGS2.
  PTGS2 activates Prostaglandin E2.
  TGFB1/TGFB2/TGFB3 indirectly inhibits NOS2.
  FCGR1A/138417273 [FCGR3] indirectly activates MAPK13/MAPK11/MAPK12 and PTGS2.
  MAPK13/MAPK11/MAPK12 induces expression of NOS2 and IL12A/IL12B.
  N-Acylsphingosine inhibits PRKCB.
  N-Acylsphingosine indirectly inhibits MAPK1/MAPK3.
  PRKCB activates NCF2.
  PRKCB activates MAPK1/MAPK3 by phosphorylation.
  NCF2 dissociates from the complex of CYBB + CYBA.
  MAPK1/MAPK3 activates ELK1 and JUN by phosphorylation.
  ELK1 induces expression of FOS.
  IFNG binds the complex of IFNGR1 + IFNGR2.
  The complex of IFNGR1 + IFNGR2 binds JAK1/JAK2.
  The complex of IFNGR1 + IFNGR2 indirectly induces expression of MARCKSL1.
  JAK1/JAK2 activates STAT1 by phosphorylation.
  STAT1 induces expression of NOS2 and IL12A/IL12B.

Genes:
  NFKB1 (138442363): nuclear factor NF-kappa-B p105 subunit [K02580]
  NFKBIB (138418851): NF-kappa-B inhibitor beta [K02581]
  TNF (138425411): tumor necrosis factor superfamily, member 2 [K03156]
  TRAF6 (138421202): TNF receptor-associated factor 6 [K03175; EC 2.3.2.27]
  MAPK1 (138422868): mitogen-activated protein kinase 1/3 [K04371; EC 2.7.11.24]
  MAPK3 (138428981): mitogen-activated protein kinase 1/3 [K04371; EC 2.7.11.24]
  ELK1 (138931046): ETS domain-containing protein Elk-1 [K04375]
  FOS (138443198): proto-oncogene protein c-fos [K04379]
  TAB1 (138436117): TAK1-binding protein 1 [K04403]
  TAB2 (138444933): TAK1-binding protein 2 [K04404]
  MAP3K7 (138444800): mitogen-activated protein kinase kinase kinase 7 [K04427; EC 2.7.11.25]
  MAPK13 (138425840): p38 MAP kinase [K04441; EC 2.7.11.24]
  MAPK11 (138436199): p38 MAP kinase [K04441; EC 2.7.11.24]
  MAPK12 (138436200): p38 MAP kinase [K04441; EC 2.7.11.24]
  JAK2 (138433579): Janus kinase 2 [K04447; EC 2.7.10.2]
  JUN (138441758): transcription factor AP-1 [K04448]
  IL1B (138435556): interleukin 1 beta [K04519]
  IFNG (138438234): interferon gamma [K04687]
  MYD88 (138424486): myeloid differentiation primary response protein MyD88 [K04729]
  IRAK4 (138437366): interleukin-1 receptor-associated kinase 4 [K04733; EC 2.7.11.1]
  NFKBIA (138423145): NF-kappa-B inhibitor alpha [K04734]
  RELA (138427043): transcription factor p65 [K04735]
  IFNGR1 (138444889): interferon gamma receptor 1 [K05132]
  IFNGR2 (138418150): interferon gamma receptor 2 [K05133]
  IL12A (138435561): interleukin 12A [K05406]
  IL12B (138441473): interleukin 12B [K05425]
  IL4 (138441742): interleukin 4 [K05430]
  IL10 (138415970): interleukin 10 [K05443]
  ITGB1 (138417377): integrin beta 1 [K05719]
  ITGAM (138429322): integrin alpha M [K06461]
  138417273: low affinity immunoglobulin gamma Fc receptor III [K06463]
  ITGB2 (138436489): integrin beta 2 [K06464]
  ITGA4 (138433799): integrin alpha 4 [K06483]
  FCGR1A (138447427): high affinity immunoglobulin gamma Fc receptor I [K06498]
  CYBA (138419732): cytochrome b-245, alpha polypeptide [K08009]
  NCF2 (138416670): neutrophil cytosolic factor 2 [K08010]
  TLR2 (138422149): toll-like receptor 2 [K10159]
  JAK1 (138442403): Janus kinase 1 [K11217; EC 2.7.10.2]
  STAT1 (138434050): signal transducer and activator of transcription 1 [K11220]
  PTGS2 (138415729): prostaglandin-endoperoxide synthase 2 [K11987; EC 1.14.99.1]
  NOS2 (138414881): nitric-oxide synthase, inducible [K13241; EC 1.14.13.39]
  TGFB1 (138418887): transforming growth factor beta-1 [K13375]
  TGFB2 (138415998): transforming growth factor beta-2 [K13376]
  TGFB3 (138443922): transforming growth factor beta-3 [K13377]
  MARCKSL1 (138434285): MARCKS-related protein [K13536]
  PRKCB (138429162): classical protein kinase C beta type [K19662; EC 2.7.11.13]
  CYBB (138930193): NADPH oxidase 2 [K21421; EC 1.-.-.-]
